Protein modification > phosphorylation > TKL protein kinase superfamily > RLCK-VIII receptor-like protein kinase families > receptor-like protein kinase (RLCK-VIII)
Hordeum vulgare, MapMan bin assignment (PLAZA 5.0)

Identifier: 18.4.1.38.1
Parent bin: Protein modification > phosphorylation > TKL protein kinase superfamily > RLCK-VIII receptor-like protein kinase families

Genes assigned to this bin (9):
Horvu_MOREX_1H01G112300 Horvu_MOREX_1H01G611200 Horvu_MOREX_2H01G512000 Horvu_MOREX_3H01G264700 Horvu_MOREX_3H01G553400 Horvu_MOREX_4H01G053300 Horvu_MOREX_5H01G459100 Horvu_MOREX_5H01G718800 Horvu_MOREX_7H01G338300
